Hpse
Organism: Rattus norvegicus (translated from human by orthology)
Evidence: text mining, prediction, high-throughput screens or automatic expansion of pathway diagrams; not curated as such by hand
Identifier: F1M581

Text-mined or predicted regulation:
Esr1 induces transcription of Hpse [ExTRI, PAZAR, DoRothEA confidence D; PMID 14695198, 17634531]
Hr induces transcription of Hpse [ExTRI; PMID 21615202, 23418541]
Sp1 (Transcription factor Sp1) induces transcription of Hpse [ExTRI; PMID 11779847, 23649655]
Tp53 (Cellular tumor antigen p53) induces transcription of Hpse [ExTRI; PMID 16474844, 16901744]
A6JDX4 induces transcription of Hpse [ExTRI; PMID 18555208]
Mbd2 induces transcription of Hpse [ExTRI; PMID 14530963]
Runx2 induces transcription of Hpse [GEREDB; PMID 19259985]
Transcription factors without a cited paper, each regulates transcription of Hpse: A0A8I5ZMQ8, E2f4, Fos, Foxa1, Gata2, Gata3, Hnf4a, Runx1, Tal1, Zfp263 [PAZAR, DoRothEA confidence D]; Ets1, Ets2, Etv4 [RegNetwork, TRED, DoRothEA confidence D]; Spi1, Tfap2c [ARACNe-GTEx, PAZAR, DoRothEA confidence D]